One subsystem of EMBL GEMs Actinopolymorpha alba DSM 45243, a genome-scale metabolic model of Actinopolymorpha alba DSM 45243: 3 reactions and 5 genes.
The model file names no subsystems; reactions are grouped by the subsystem or pathway that their identifiers have in BiGG, VMH, KEGG or MetaCyc, so a group may be only a fragment of its pathway.

- D-Fructose 1-phosphate <-> Dihydroxyacetone phosphate + D-Glyceraldehyde in the cytosol. D Fructose 1 phosphate D glyceraldehyde 3 phosphate lyase (EC 4.1.2.13), encoded by WP_020574301.1 or WP_020575244.1.
- GTP + H+ + D-Mannose 1-phosphate -> GDP-D-mannose + Diphosphate in the cytosol. Mannose 1 phosphate guanylyltransferase (EC 2.7.7.13), encoded by WP_020573571.1.
- NAD+ + D-Sorbitol -> D-Fructose + H+ + NADH in the cytosol. D sorbitol dehydrogenase  D fructose producing (EC 1.1.1.15), encoded by WP_020573931.1 or WP_020577767.1.

Subsystem: Fructose and mannose metabolism